RNA processing > pre-mRNA splicing > spliceosome-associated non-snRNP MOS4-associated complex (MAC) > associated components > component SKIP/MAC6
Physcomitrium patens, MapMan bin assignment (PLAZA 5.0)

Identifier: 16.2.5.2.2
Parent bin: RNA processing > pre-mRNA splicing > spliceosome-associated non-snRNP MOS4-associated complex (MAC) > associated components

Genes assigned to this bin (1):
- LOC112289756 (SNW/SKI-interacting protein A)
